D-alanine biosynthesis in Deinococcus marmoris

Class: Amino-acid biosynthesis. Proteins placed by automatic annotation (unreviewed entries).

Sub-pathway: D-alanine from L-alanine
Step 1 of 1: alanine racemase (EC 5.1.1.1). Genes: BOO71_0011209 (A0A1U7NUN4)
  L-alanine = D-alanine [RHEA:20249]
